Pentose and glucuronate interconversions - Pectobacterium peruviense
KEGG pathway ppeu00040
Organism: Pectobacterium peruviense (Prokaryotes > Bacteria > Enterobacteria > Pectobacterium)
The steps and any description are KEGG's general ones. This genome's genes are matched to them by orthology.
Class: Metabolism > Carbohydrate metabolism

Glucuronate degradation, glucuronate => pyruvate + glyceraldehyde-3P (module M00061, complete in this genome)
1) D-Glucuronate <=> D-Fructuronate (R01482, EC 5.3.1.12). Catalysed by glucuronate isomerase: uxaC (DUT67_19155).
2) D-Fructuronate <=> D-Mannonate. D-Mannonate + NAD+ <=> D-Fructuronate + NADH + H+ (R02454, EC 1.1.1.57). Catalysed by fructuronate reductase: DUT67_17730, DUT67_18280.
3) D-Mannonate <=> 2-Dehydro-3-deoxy-D-gluconate. D-Mannonate <=> 2-Dehydro-3-deoxy-D-gluconate + H2O (R05606, EC 4.2.1.8). Catalysed by mannonate dehydratase: uxuA (DUT67_16815); mannonate dehydratase: manD (DUT67_17745), DUT67_21080.
4) 2-Dehydro-3-deoxy-D-gluconate <=> 2-Dehydro-3-deoxy-6-phospho-D-gluconate. ATP + 2-Dehydro-3-deoxy-D-gluconate <=> ADP + 2-Dehydro-3-deoxy-6-phospho-D-gluconate (R01541, EC 2.7.1.45). Catalysed by 2-dehydro-3-deoxygluconokinase: DUT67_00430.
5) 2-Dehydro-3-deoxy-6-phospho-D-gluconate <=> Pyruvate + D-Glyceraldehyde 3-phosphate. 2-Dehydro-3-deoxy-6-phospho-D-gluconate <=> D-Glyceraldehyde 3-phosphate + Pyruvate (R05605, EC 4.1.2.14). Catalysed by 2-dehydro-3-deoxyphosphogluconate aldolase / (4S)-4-hydroxy-2-oxoglutarate aldolase: DUT67_11930.

Galacturonate degradation, bacteria, galacturonate => pyruvate + glyceraldehyde-3P (module M00631, complete in this genome)
1) D-Galacturonate <=> D-Tagaturonate (R01983, EC 5.3.1.12). Catalysed by glucuronate isomerase: uxaC.
2) D-Tagaturonate => D-Altronate. D-Altronate + NAD+ <=> D-Tagaturonate + NADH + H+ (R02555, EC 1.1.1.58). Catalysed by tagaturonate reductase: DUT67_00325, DUT67_19150.
3) D-Altronate => 2-Dehydro-3-deoxy-D-gluconate. D-Altronate <=> 2-Dehydro-3-deoxy-D-gluconate + H2O (R01540, EC 4.2.1.7). Catalysed by altronate hydrolase: DUT67_19145.
4) 2-Dehydro-3-deoxy-D-gluconate <=> 2-Dehydro-3-deoxy-6-phospho-D-gluconate. Reaction R01541 (DUT67_00430), as in step 4 of module M00061.
5) 2-Dehydro-3-deoxy-6-phospho-D-gluconate <=> Pyruvate + D-Glyceraldehyde 3-phosphate. Reaction R05605 (DUT67_11930), as in step 5 of module M00061.

Pectin degradation (module M00081, partly present)
1) Pectin => Pectate. Pectin + n H2O <=> n Methanol + Pectate (R02362, EC 3.1.1.11). Catalysed by pectinesterase: pemA (DUT67_06195), pemB (DUT67_21460).
2) Pectate => Digalacturonate. Pectate + H2O <=> Digalacturonate + Pectate (R02360, EC 3.2.1.15). Catalysed by polygalacturonase: DUT67_16805.
3) Digalacturonate => D-Galacturonate. Reaction R07413. No gene is listed for this step.

Further reactions
  UDP-glucose <=> UDP-glucuronate. UDP-glucose + H2O + 2 NAD+ <=> UDP-glucuronate + 2 NADH + 2 H+ (R00286, EC 1.1.1.22). Catalysed by UDPglucose 6-dehydrogenase: DUT67_06790.
  D-Xylulose <=> D-Xylulose 5-phosphate. ATP + D-Xylulose <=> ADP + D-Xylulose 5-phosphate (R01639, EC 2.7.1.17). Catalysed by xylulokinase: xylB (DUT67_21510).
  D-Glucose 1-phosphate => UDP-glucose. UTP + D-Glucose 1-phosphate <=> Diphosphate + UDP-glucose (R00289, EC 2.7.7.9). Catalysed by UTP--glucose-1-phosphate uridylyltransferase: galU (DUT67_11175), DUT67_14995.
  L-Gulonate <=> D-Fructuronate. L-Gulonate + NAD+ <=> D-Fructuronate + NADH + H+ (R10848, EC 1.1.1.380). Catalysed by L-gulonate 5-dehydrogenase: DUT67_17740.
  L-Xylulose <=> L-Xylulose 1-phosphate. ATP + L-Xylulose <=> ADP + L-Xylulose 1-phosphate (R01902, EC 2.7.1.5). Catalysed by rhamnulokinase: rhaB (DUT67_19710).
  L-Xylulose 1-phosphate <=> Glycerone phosphate + Glycolaldehyde (R01785, EC 4.1.2.19). Catalysed by rhamnulose-1-phosphate aldolase: rhaD (DUT67_19720).
  D-Xylose <=> D-Xylulose (R01432, EC 5.3.1.5). Catalysed by xylose isomerase: xylA (DUT67_21505).
  Pectate => D-Galacturonate. Pectate + H2O <=> D-Galacturonate + Pectate (R01982, EC 3.2.1.15). Catalysed by polygalacturonase: DUT67_16805.
  Pectate => 4-(4-Deoxy-alpha-D-gluc-4-enuronosyl)-D-galacturonate. Pectate <=> 4-(4-Deoxy-alpha-D-gluc-4-enuronosyl)-D-galacturonate + Pectate (R02361, EC 4.2.2.2, 4.2.2.9). Catalysed by pectate lyase: pelC (DUT67_02095), pelB (DUT67_02100), pelA (DUT67_02105), DUT67_06960, DUT67_10240; pectate disaccharide-lyase: pelW (DUT67_11560); pectate disaccharide-lyase: pelX (DUT67_22070).
  4-(4-Deoxy-alpha-D-gluc-4-enuronosyl)-D-galacturonate => 5-Dehydro-4-deoxy-D-glucuronate. 4-(4-Deoxy-alpha-D-gluc-4-enuronosyl)-D-galacturonate <=> 2 5-Dehydro-4-deoxy-D-glucuronate (R04382, EC 4.2.2.6). Catalysed by oligogalacturonide lyase: ogl (DUT67_11685).
  5-Dehydro-4-deoxy-D-glucuronate <=> (4S)-4,6-Dihydroxy-2,5-dioxohexanoate (R04383, EC 5.3.1.17). Catalysed by 4-deoxy-L-threo-5-hexosulose-uronate ketol-isomerase: kduI (DUT67_01805).
  Digalacturonate => 4-Deoxy-L-threo-hex-4-enopyranuronate. Digalacturonate <=> 4-Deoxy-L-threo-hex-4-enopyranuronate + D-Galacturonate (R13198, EC 4.2.2.6). Catalysed by oligogalacturonide lyase: ogl.
  4-Deoxy-L-threo-hex-4-enopyranuronate <=> 5-Dehydro-4-deoxy-D-glucuronate (R13196, EC 4.2.99.25). Catalysed by unsaturated pyranuronate lyase: DUT67_11545.
  2-Dehydro-3-deoxy-D-gluconate <=> (4S)-4,6-Dihydroxy-2,5-dioxohexanoate. 2-Dehydro-3-deoxy-D-gluconate + NAD+ <=> (4S)-4,6-Dihydroxy-2,5-dioxohexanoate + NADH + H+ (R01542, EC 1.1.1.127). Catalysed by 2-dehydro-3-deoxy-D-gluconate 5-dehydrogenase: kduD (DUT67_11555).
  D-Ribulose 5-phosphate <=> D-Xylulose 5-phosphate (R01529, EC 5.1.3.1). Catalysed by ribulose-phosphate 3-epimerase: rpe (DUT67_01995).
  D-Ribulose <=> D-Ribulose 5-phosphate. ATP + D-Ribulose <=> ADP + D-Ribulose 5-phosphate (R01526, EC 2.7.1.16). Catalysed by L-ribulokinase: DUT67_10920.
  L-Arabinose <=> L-Ribulose (R01761, EC 5.3.1.4). Catalysed by L-arabinose isomerase: araA (DUT67_10925).
  L-Ribulose <=> L-Ribulose 5-phosphate. ATP + L-Ribulose <=> ADP + L-Ribulose 5-phosphate (R02439, EC 2.7.1.16). Catalysed by L-ribulokinase: DUT67_10920.
  L-Ribulose 5-phosphate <=> D-Xylulose 5-phosphate (R05850, EC 5.1.3.4). Catalysed by L-ribulose-5-phosphate 4-epimerase: araD (DUT67_09325).

Modules complete in this genome
  Glucuronate degradation, glucuronate => pyruvate + glyceraldehyde-3P (M00061)
  Galacturonate degradation, bacteria, galacturonate => pyruvate + glyceraldehyde-3P (M00631)
